One subsystem of 319942.14 (emmamglass/ProbioticsAndWomensHealth), a genome-scale metabolic model of Staphylococcus croceilyticus: 5 reactions and 4 genes.
The model file names no subsystems; reactions are grouped by the subsystem or pathway that their identifiers have in BiGG, VMH, KEGG or MetaCyc, so a group may be only a fragment of its pathway.
Gene identifiers with a prefix, such as aca:ACP_1941, appear to be sequence matches in KEGG and can belong to other species.

1. Salicylate,Nadh:Oxygen Oxidoreductase (1-Hydroxylating,Decarboxylating), EC 1.14.13.1
   m-Cresotic acid + NADH + O2 + 2 H+ => 4-Methylcatechol + H2O + NAD + CO2  (cytosol)
   Genes: aca:ACP_1941

2. Salicylate,Nadh:Oxygen Oxidoreductase (1-Hydroxylating,Decarboxylating), EC 1.14.13.1
   3-Methylsalicylate + NADH + O2 + 2 H+ => 3-Methylcatechol + H2O + NAD + CO2  (cytosol)
   Genes: aca:ACP_1941

3. Salicylate,Nadh:Oxygen Oxidoreductase (1-Hydroxylating,Decarboxylating), EC 1.14.13.1
   4-Hydroxymethylsalicylate + NADH + O2 + 2 H+ => 4-Hydroxymethylcatechol + H2O + NAD + CO2  (cytosol)
   Genes: aca:ACP_1941

4. Alcohol:Nad+ Oxidoreductase, EC 1.1.1.1
   (2-Naphthyl)methanol + NAD <=> 2-Naphthaldehyde + NADH + H+  (cytosol)
   Genes: ene:ENT_01630 or reh:H16_B1699 or slg:SLGD_02225

5. 1-Hydroxymethylnaphthalene:Nad+ Oxidoreductase, EC 1.1.1.1
   1-Naphthalenemethanol + NAD <=> 1-Naphthaldehyde + NADH + H+  (cytosol)
   Genes: ene:ENT_01630 or reh:H16_B1699 or slg:SLGD_02225

Subsystem: Naphthalene degradation